A KEGG organism pathway
Organism: Prevotella melaninogenica (Prokaryotes > Bacteria > Bacteroidota > Prevotella)
Derived from the reference map by orthology, which does not show that the pathway is active here.

[Interactions and regulation (reference wiring, genes placed by orthology)]
- Lipoprotein is linked to the complex of HMPREF0659_A6163 [lolD] + HMPREF0659_A6339 [lolC_E_F]/HMPREF0659_A6794 [lolC_E_F] (relation type not given).
- Lipopolysaccharide is linked to the complex of HMPREF0659_A6183 [lptB] + HMPREF0659_A5592 [lptG] + HMPREF0659_A5401 [lptF] (relation type not given).
- Phospholipid is linked to the complex of HMPREF0659_A6186 [mlaF] + HMPREF0659_A6184 [mlaE] + HMPREF0659_A7408 [mlaD] (relation type not given).

[Genes]
- HMPREF0659_A7408: hypothetical protein [K02067]
- HMPREF0659_A6184: hypothetical protein [K02066]
- HMPREF0659_A6186: ABC transporter, ATP-binding protein [K02065]
- HMPREF0659_A5632: hypothetical protein [K20461]
- HMPREF0659_A5631: ABC transporter, ATP-binding protein [K20459]
- HMPREF0659_A6339: efflux ABC transporter, permease protein [K09808]
- HMPREF0659_A6794: efflux ABC transporter, permease protein [K09808]
- HMPREF0659_A6163: ABC transporter, ATP-binding protein [K09810; EC 7.6.2.-]
- HMPREF0659_A5401: permease, YjgP/YjgQ family [K07091]
- HMPREF0659_A5592: permease, YjgP/YjgQ family [K11720]
- HMPREF0659_A6183: ABC transporter, ATP-binding protein [K06861; EC 7.5.2.5]
- HMPREF0659_A5488: efflux ABC transporter, permease protein [K09811]
- HMPREF0659_A6516: ABC transporter, ATP-binding protein [K09812]
- HMPREF0659_A6394: ABC transporter, ATP-binding protein [K11085; EC 7.5.2.6]

This pathway is ABC transporters - Prevotella melaninogenica.
KEGG pathway pmz02010
Class: Environmental Information Processing > Membrane transport
